Organism: Oryza sativa Kitaake
Source: MapMan bin assignment (PLAZA 5.0)

Genes assigned to this bin (2):
- OsKitaake01g263300
- OsKitaake05g271900

MapMan bin: Cytoskeleton organisation > microtubular network > microtubule dynamics > cortical microtubule organisation > regulatory protein (IPGA)
Identifier: 20.1.5.4.3
Parent bin: Cytoskeleton organisation > microtubular network > microtubule dynamics > cortical microtubule organisation
